# Vesicle trafficking > post-Golgi trafficking > vesicle tethering > TRAPP-III-complex-specific components > component TRAPPC11

Organism: Phyllostachys edulis
Source: MapMan bin assignment (PLAZA 5.0)

Genes assigned to this bin (3):
- PH02Gene31184
- PH02Gene22836
- PH02Gene16795

Identifier: 22.3.4.7.2
Parent bin: Vesicle trafficking > post-Golgi trafficking > vesicle tethering > TRAPP-III-complex-specific components
